Root gravitropism

Organism: Arachis duranensis
Source: Plant Reactome R-ADU-9928372; GO: gravitropism (GO:0009630)

Inferred computationally, by protein orthology, from the curated rice pathway; names of forms and residue numbers follow that pathway's proteins.

Part of: Gravitropism under normal or artificial gravity environments
Child pathways:
- Starch biosynthesis
- Gravity sensing and statolith sedimentation
- Polar auxin transport
- Root angle formation: elongation and curvature response

Genes (sub-pathways included) (39): Aradu.06HW9, Aradu.20AVJ, Aradu.220F8, Aradu.296X5, Aradu.37TWH, Aradu.3HY3W, Aradu.51M0L, Aradu.54BXB, Aradu.595BH, Aradu.5U8HG, Aradu.6W1XZ, Aradu.73C42, Aradu.8G93R, Aradu.A7DR3, Aradu.BD60N, Aradu.BR38W, Aradu.C6ILJ, Aradu.CI3I2, Aradu.D8BS6, Aradu.EX30Z, Aradu.F2JWB, Aradu.F8ZRN, Aradu.I6169, Aradu.J7KPQ, Aradu.JTK38, Aradu.K3JP3, Aradu.M8CZU, Aradu.MIX60, Aradu.NG02T, Aradu.NP2GP, Aradu.P14F4, Aradu.QK85I, Aradu.QX29C, Aradu.SX71U, Aradu.T1478, Aradu.U0FIP, Aradu.U20ZR, Aradu.V6R3Z, Aradu.ZBI4Y
Oryza sativa Japonica Group genes: CPK13, CPK5, RBOHE, RBOHF